Sulfur metabolism - Qipengyuania gelatinilytica
KEGG pathway qge00920
Organism: Qipengyuania gelatinilytica (Prokaryotes > Bacteria > Alphaproteobacteria > Qipengyuania)
The steps and any description are KEGG's general ones. This genome's genes are matched to them by orthology.
Class: Metabolism > Energy metabolism

Cysteine biosynthesis, serine => cysteine (module M00021, complete in this genome)
1. L-Serine => O-Acetyl-L-serine. L-Serine + Acetyl-CoA <=> O-Acetyl-L-serine + CoA (R00586, EC 2.3.1.30). Catalysed by serine O-acetyltransferase: K3136_12770.
2. O-Acetyl-L-serine + Hydrogen sulfide => L-Cysteine. O-Acetyl-L-serine + Hydrogen sulfide <=> L-Cysteine + Acetate (R00897, EC 2.5.1.47). Catalysed by cysteine synthase: K3136_12180, cysK (K3136_01725).

Assimilatory sulfate reduction, sulfate => H2S (module M00176, partly present)
1. Sulfate <=> Adenylyl sulfate. ATP + Sulfate <=> Diphosphate + Adenylyl sulfate (R00529, EC 2.7.7.4). Catalysed by bifunctional enzyme CysN/CysC: cysN (K3136_12350); sulfate adenylyltransferase subunit 2: cysD (K3136_12345).
2. Adenylyl sulfate => 3'-Phosphoadenylyl sulfate. ATP + Adenylyl sulfate <=> ADP + 3'-Phosphoadenylyl sulfate (R00509, EC 2.7.1.25). Catalysed by bifunctional enzyme CysN/CysC: cysN.
3. 3'-Phosphoadenylyl sulfate => Sulfite. Thioredoxin + 3'-Phosphoadenylyl sulfate <=> Thioredoxin disulfide + Sulfite + Adenosine 3',5'-bisphosphate (R02021, EC 1.8.4.8). Catalysed by phosphoadenosine phosphosulfate reductase: K3136_04950.
4. Sulfite <=> Hydrogen sulfide. Hydrogen sulfide + 3 NADP+ + 3 H2O <=> Sulfite + 3 NADPH + 3 H+ (R00858, EC 1.8.1.2). Catalysed by sulfite reductase (NADPH) hemoprotein beta-component: K3136_04960.

Further reactions
  3-(Methylthio)propanoyl-CoA => 3-(Methylthio)acryloyl-CoA. 3-(Methylthio)propanoyl-CoA + Acceptor <=> 3-(Methylthio)acryloyl-CoA + Reduced acceptor (R11130, EC 1.3.99.41). Catalysed by 3-(methylsulfanyl)propanoyl-CoA dehydrogenase: K3136_01735, K3136_08665.
  3'-Phosphoadenylyl sulfate => Adenylyl sulfate. 3'-Phosphoadenylyl sulfate + H2O <=> Adenylyl sulfate + Orthophosphate (R00508, EC 3.1.3.7). Catalysed by 3'(2'), 5'-bisphosphate nucleotidase: K3136_05355.
  O-Succinyl-L-homoserine + Hydrogen sulfide => Succinate + L-Homocysteine. O-Succinyl-L-homoserine + Hydrogen sulfide <=> L-Homocysteine + Succinate (R01288, EC 2.5.1.-). Catalysed by O-succinylhomoserine sulfhydrylase: K3136_13420.
  Hydrogen sulfide => Polysulfide. n Hydrogen sulfide + n Quinone <=> Polysulfide + n Hydroquinone (R10152, EC 1.8.5.4). Catalysed by sulfide:quinone oxidoreductase: K3136_04785.
  Sulfite => Sulfate. Sulfite + Quinone + H2O <=> Sulfate + Hydroquinone (R11487, EC 1.8.5.6). Catalysed by sulfite dehydrogenase (quinone) subunit SoeA: K3136_06645; sulfite dehydrogenase (quinone) subunit SoeB: K3136_06640; sulfite dehydrogenase (quinone) subunit SoeC: K3136_06635.
  Thiosulfate => Sulfite. Thiosulfate + Cyanide ion <=> Sulfite + Thiocyanate (R01931, EC 2.8.1.1). Catalysed by thiosulfate/3-mercaptopyruvate sulfurtransferase: K3136_04985.
  L-Homoserine => O-Succinyl-L-homoserine. Succinyl-CoA + L-Homoserine <=> CoA + O-Succinyl-L-homoserine (R01777, EC 2.3.1.46). Catalysed by homoserine O-acetyltransferase/O-succinyltransferase: K3136_07555.

Modules complete in this genome
  Cysteine biosynthesis, serine => cysteine (M00021)
